L-lysine biosynthesis via DAP pathway in Marivivens niveibacter

Class: Amino-acid biosynthesis. Proteins placed by automatic annotation (unreviewed entries).

Sub-pathway: (S)-tetrahydrodipicolinate from L-aspartate
Step 1 of 4: aspartate kinase (EC 2.7.2.4). Genes: BVC71_09300 (A0A251WXQ8)
  L-aspartate + ATP = 4-phospho-L-aspartate + ADP [RHEA:23776]
Step 2 of 4: aspartate-semialdehyde dehydrogenase (EC 1.2.1.11). Genes: asd (BVC71_08375, A0A251WZC5), asd (BVC71_00890, A0A251X0J4)
  L-aspartate 4-semialdehyde + phosphate + NADP(+) = 4-phospho-L-aspartate + NADPH + H(+) [RHEA:24284]
Step 3 of 4: 4-hydroxy-tetrahydrodipicolinate synthase (EC 4.3.3.7). Genes: dapA (BVC71_06485, A0A251WZY9)
  L-aspartate 4-semialdehyde + pyruvate = (2S,4S)-4-hydroxy-2,3,4,5-tetrahydrodipicolinate + H2O + H(+) [RHEA:34171]
Step 4 of 4: 4-hydroxy-tetrahydrodipicolinate reductase (EC 1.17.1.8). Genes: dapB (BVC71_06610, A0A251WYT9)
  (S)-2,3,4,5-tetrahydrodipicolinate + NADP(+) + H2O = (2S,4S)-4-hydroxy-2,3,4,5-tetrahydrodipicolinate + NADPH + H(+) [RHEA:35331]
  (S)-2,3,4,5-tetrahydrodipicolinate + NAD(+) + H2O = (2S,4S)-4-hydroxy-2,3,4,5-tetrahydrodipicolinate + NADH + H(+) [RHEA:35323]

Sub-pathway: LL-2,6-diaminopimelate from (S)-tetrahydrodipicolinate (succinylase route)
Step 1 of 3: 2,3,4,5-tetrahydropyridine-2,6-dicarboxylate N-succinyltransferase (EC 2.3.1.117). Genes: dapD (BVC71_08270, A0A251WZA4)
  (S)-2,3,4,5-tetrahydrodipicolinate + succinyl-CoA + H2O = (S)-2-succinylamino-6-oxoheptanedioate + CoA [RHEA:17325]
Step 3 of 3: succinyl-diaminopimelate desuccinylase (EC 3.5.1.18). Genes: dapE (BVC71_08295, A0A251X0A3)
  N-succinyl-(2S,6S)-2,6-diaminopimelate + H2O = (2S,6S)-2,6-diaminopimelate + succinate [RHEA:22608]

Sub-pathway: DL-2,6-diaminopimelate from LL-2,6-diaminopimelate
Step 1 of 1: diaminopimelate epimerase (EC 5.1.1.7). Genes: dapF (BVC71_07060, A0A251X0K4)
  (2S,6S)-2,6-diaminopimelate = meso-2,6-diaminopimelate [RHEA:15393]

Sub-pathway: L-lysine from DL-2,6-diaminopimelate
Step 1 of 1: diaminopimelate decarboxylase (EC 4.1.1.20). Genes: lysA (BVC71_00810, A0A251X0D8)
  meso-2,6-diaminopimelate + H(+) = L-lysine + CO2 [RHEA:15101]
